Organism: Fructilactobacillus lindneri DSM 20690 = JCM 11027. Proteins placed by automatic annotation (unreviewed entries).

Sub-pathway: IMP from 5-formamido-1-(5-phospho-D-ribosyl)imidazole-4-carboxamide
Step 1 of 1: IMP cyclohydrolase (EC 3.5.4.10); phosphoribosylaminoimidazolecarboxamide formyltransferase (EC 2.1.2.3). Genes: purH (IV52_GL000898, A0A0R2JN58)
  IMP + H2O = 5-formamido-1-(5-phospho-D-ribosyl)imidazole-4-carboxamide [RHEA:18445]
  (6R)-10-formyltetrahydrofolate + 5-amino-1-(5-phospho-beta-D-ribosyl)imidazole-4-carboxamide = 5-formamido-1-(5-phospho-D-ribosyl)imidazole-4-carboxamide + (6S)-5,6,7,8-tetrahydrofolate [RHEA:22192]

Sub-pathway: N(1)-(5-phospho-D-ribosyl)glycinamide from 5-phospho-alpha-D-ribose 1-diphosphate
Step 1 of 2: amidophosphoribosyltransferase (EC 2.4.2.14). Genes: purF (IV52_GL000901, A0A0R2JNC4)
  5-phospho-beta-D-ribosylamine + L-glutamate + diphosphate = 5-phospho-alpha-D-ribose 1-diphosphate + L-glutamine + H2O [RHEA:14905]
Step 2 of 2: phosphoribosylamine--glycine ligase (EC 6.3.4.13). Genes: purD (IV52_GL000897, A0A0R2JWX2)
  5-phospho-beta-D-ribosylamine + glycine + ATP = N(1)-(5-phospho-beta-D-ribosyl)glycinamide + ADP + phosphate + H(+) [RHEA:17453]

Sub-pathway: N(2)-formyl-N(1)-(5-phospho-D-ribosyl)glycinamide from N(1)-(5-phospho-D-ribosyl)glycinamide (10-formyl THF route)
Step 1 of 1: phosphoribosylglycinamide formyltransferase 1 (EC 2.1.2.2). Genes: purN (IV52_GL000899, A0A0R2JN67)
  N(1)-(5-phospho-beta-D-ribosyl)glycinamide + (6R)-10-formyltetrahydrofolate = N(2)-formyl-N(1)-(5-phospho-beta-D-ribosyl)glycinamide + (6S)-5,6,7,8-tetrahydrofolate + H(+) [RHEA:15053]

Sub-pathway: 5-amino-1-(5-phospho-D-ribosyl)imidazole from N(2)-formyl-N(1)-(5-phospho-D-ribosyl)glycinamide
Step 1 of 2: phosphoribosylformylglycinamidine synthase (EC 6.3.5.3). Genes: purL (IV52_GL000903, A0A0R2JN70)
  N(2)-formyl-N(1)-(5-phospho-beta-D-ribosyl)glycinamide + L-glutamine + ATP + H2O = 2-formamido-N(1)-(5-O-phospho-beta-D-ribosyl)acetamidine + L-glutamate + ADP + phosphate + H(+) [RHEA:17129]
Step 1 of 2: phosphoribosylformylglycinamidine synthase (EC 6.3.5.3); glutaminase (EC 3.5.1.2). Genes: purQ (IV52_GL000904, A0A0R2JWI3)
  N(2)-formyl-N(1)-(5-phospho-beta-D-ribosyl)glycinamide + L-glutamine + ATP + H2O = 2-formamido-N(1)-(5-O-phospho-beta-D-ribosyl)acetamidine + L-glutamate + ADP + phosphate + H(+) [RHEA:17129]
  L-glutamine + H2O = L-glutamate + NH4(+) [RHEA:15889]
Step 2 of 2: phosphoribosylformylglycinamidine cyclo-ligase (EC 6.3.3.1). Genes: purM (IV52_GL000900, A0A0R2JN66)
  2-formamido-N(1)-(5-O-phospho-beta-D-ribosyl)acetamidine + ATP = 5-amino-1-(5-phospho-beta-D-ribosyl)imidazole + ADP + phosphate + H(+) [RHEA:23032]

Sub-pathway: 5-amino-1-(5-phospho-D-ribosyl)imidazole-4-carboxylate from 5-amino-1-(5-phospho-D-ribosyl)imidazole (N5-CAIR route)
Step 1 of 2: 5-(carboxyamino)imidazole ribonucleotide synthase (EC 6.3.4.18). Genes: purK (IV52_GL000907, A0A0R2JVJ8)
  5-amino-1-(5-phospho-beta-D-ribosyl)imidazole + hydrogencarbonate + ATP = 5-carboxyamino-1-(5-phospho-D-ribosyl)imidazole + ADP + phosphate + 2 H(+) [RHEA:19317]
Step 2 of 2: 5-(carboxyamino)imidazole ribonucleotide mutase (EC 5.4.99.18). Genes: purE (IV52_GL000909, A0A0R2JN96)
  5-carboxyamino-1-(5-phospho-D-ribosyl)imidazole + H(+) = 5-amino-1-(5-phospho-D-ribosyl)imidazole-4-carboxylate [RHEA:13193]

Sub-pathway: 5-amino-1-(5-phospho-D-ribosyl)imidazole-4-carboxamide from 5-amino-1-(5-phospho-D-ribosyl)imidazole-4-carboxylate
Step 1 of 2: phosphoribosylaminoimidazolesuccinocarboxamide synthase (EC 6.3.2.6). Genes: purC (IV52_GL000906, A0A0R2JRX9)
  5-amino-1-(5-phospho-D-ribosyl)imidazole-4-carboxylate + L-aspartate + ATP = (2S)-2-[5-amino-1-(5-phospho-beta-D-ribosyl)imidazole-4-carboxamido]succinate + ADP + phosphate + 2 H(+) [RHEA:22628]
Step 2 of 2: adenylosuccinate lyase (EC 4.3.2.2). Genes: IV52_GL000895 (A0A0R2JN75)
  (2S)-2-[5-amino-1-(5-phospho-beta-D-ribosyl)imidazole-4-carboxamido]succinate = 5-amino-1-(5-phospho-beta-D-ribosyl)imidazole-4-carboxamide + fumarate [RHEA:23920]
  N(6)-(1,2-dicarboxyethyl)-AMP = fumarate + AMP [RHEA:16853]

Pathway: IMP biosynthesis via de novo pathway (purine metabolism) in Fructilactobacillus lindneri DSM 20690 = JCM 11027.
